AMP biosynthesis via salvage pathway in Clostridium tyrobutyricum DIVETGP

Class: Purine metabolism. Proteins placed by automatic annotation (unreviewed entries).

Sub-pathway: AMP from ADP
Step 1 of 1: adenylate kinase (EC 2.7.4.3). Genes: adk (CTDIVETGP_0411, W6N2P9)
  AMP + ATP = 2 ADP [RHEA:12973]

Sub-pathway: AMP from adenine
Step 1 of 1: adenine phosphoribosyltransferase (EC 2.4.2.7). Genes: apt (CTDIVETGP_0784, W6N628)
  AMP + diphosphate = 5-phospho-alpha-D-ribose 1-diphosphate + adenine [RHEA:16609]
